Phenylalanine metabolism - Streptomyces harbinensis
KEGG pathway shar00360
Organism: Streptomyces harbinensis (Prokaryotes > Bacteria > Actinomycetota > Streptomyces)
Projected from a reference pathway through KEGG orthologs, so not all of it need apply to this organism.
Only part of this genome's gene assignments is listed here.
Class: Metabolism > Amino acid metabolism

## Reactions
- trans-Cinnamate => cis-3-(3-Carboxyethenyl)-3,5-cyclohexadiene-1,2-diol. trans-Cinnamate + Oxygen + NADH + H+ <=> cis-3-(3-Carboxyethenyl)-3,5-cyclohexadiene-1,2-diol + NAD+ (R06783, EC 1.14.12.19). Catalysed by 3-phenylpropionate/trans-cinnamate dioxygenase ferredoxin reductase component: HUT13_05965, HUT13_07780.
- trans-3-Hydroxycinnamate => trans-2,3-Dihydroxycinnamate. trans-3-Hydroxycinnamate + Oxygen + NADH + H+ <=> trans-2,3-Dihydroxycinnamate + H2O + NAD+ (R06787, EC 1.14.13.127). Catalysed by 3-(3-hydroxy-phenyl)propionate hydroxylase: HUT13_22620.
- Phenylacetyl-CoA => 2-(1,2-Epoxy-1,2-dihydrophenyl)acetyl-CoA. Phenylacetyl-CoA + Oxygen + NADPH + H+ <=> 2-(1,2-Epoxy-1,2-dihydrophenyl)acetyl-CoA + H2O + NADP+ (R09838, EC 1.14.13.149). Catalysed by ring-1,2-phenylacetyl-CoA epoxidase subunit PaaA: paaA (HUT13_14565); ring-1,2-phenylacetyl-CoA epoxidase subunit PaaB: paaB (HUT13_14570); ring-1,2-phenylacetyl-CoA epoxidase subunit PaaC: paaC (HUT13_14575); ring-1,2-phenylacetyl-CoA epoxidase subunit PaaD: paaJ (HUT13_14580).
- 2-(1,2-Epoxy-1,2-dihydrophenyl)acetyl-CoA <=> 2-Oxepin-2(3H)-ylideneacetyl-CoA (R09837, EC 5.3.3.18). Catalysed by 2-(1,2-epoxy-1,2-dihydrophenyl)acetyl-CoA isomerase: HUT13_18435.
- 3-Oxo-5,6-dehydrosuberyl-CoA => 5-Carboxy-2-pentenoyl-CoA. 3-Oxo-5,6-dehydrosuberyl-CoA + CoA <=> 5-Carboxy-2-pentenoyl-CoA + Acetyl-CoA (R09839, EC 2.3.1.223). Catalysed by 2-(1,2-epoxy-1,2-dihydrophenyl)acetyl-CoA isomerase: HUT13_18435.
- 5-Carboxy-2-pentenoyl-CoA => (3S)-3-Hydroxyadipyl-CoA. 5-Carboxy-2-pentenoyl-CoA + H2O <=> (3S)-3-Hydroxyadipyl-CoA (R06942, EC 4.2.1.17). Catalysed by enoyl-CoA hydratase: HUT13_21170.
- (3S)-3-Hydroxyadipyl-CoA => 3-Oxoadipyl-CoA. (3S)-3-Hydroxyadipyl-CoA + NAD+ <=> 3-Oxoadipyl-CoA + NADH + H+ (R06941, EC 1.1.1.157). Catalysed by 3-hydroxybutyryl-CoA dehydrogenase: HUT13_01645, HUT13_02935, HUT13_20635.
- 3-(3-Hydroxyphenyl)propanoic acid => 3-(2,3-Dihydroxyphenyl)propanoate. 3-(3-Hydroxyphenyl)propanoic acid + Oxygen + NADH + H+ <=> 3-(2,3-Dihydroxyphenyl)propanoate + H2O + NAD+ (R06786, EC 1.14.13.127). Catalysed by 3-(3-hydroxy-phenyl)propionate hydroxylase: HUT13_22620.
- Phenylpropanoate => cis-3-(Carboxy-ethyl)-3,5-cyclo-hexadiene-1,2-diol. Phenylpropanoate + Oxygen + NADH + H+ <=> cis-3-(Carboxy-ethyl)-3,5-cyclo-hexadiene-1,2-diol + NAD+ (R06782, EC 1.14.12.19). Catalysed by 3-phenylpropionate/trans-cinnamate dioxygenase ferredoxin reductase component: HUT13_05965, HUT13_07780.
- Phenylpyruvate <=> L-Phenylalanine. L-Phenylalanine + 2-Oxoglutarate <=> Phenylpyruvate + L-Glutamate (R00694, EC 2.6.1.1, 2.6.1.9). Catalysed by aspartate aminotransferase: HUT13_05540, HUT13_09385; histidinol-phosphate aminotransferase: HUT13_05690, HUT13_10740, hisC (HUT13_13680).
- Phenylpyruvate => 2-Hydroxyphenylacetate. Phenylpyruvate + Oxygen <=> 2-Hydroxyphenylacetate + CO2 (R01372, EC 1.13.11.27). Catalysed by 4-hydroxyphenylpyruvate dioxygenase: hppD (HUT13_19425), hppD (HUT13_25920).
- 2-Phenylacetamide => Phenylacetic acid. 2-Phenylacetamide + H2O <=> Phenylacetic acid + Ammonia (R02540, EC 3.5.1.4). Catalysed by amidase: HUT13_12025.
- Phenethylamine <=> Phenylacetaldehyde. Phenethylamine + Oxygen + H2O <=> Phenylacetaldehyde + Ammonia + Hydrogen peroxide (R02613, EC 1.4.3.4). Catalysed by monoamine oxidase: HUT13_24630.
- Phenylethyl alcohol <=> Phenylacetaldehyde. Phenylethyl alcohol + NAD+ <=> Phenylacetaldehyde + NADH + H+ (R02611, EC 1.1.1.90). Catalysed by aryl-alcohol dehydrogenase: HUT13_01730, HUT13_17430.
